(R)-pantothenate biosynthesis in Aspergillus ochraceoroseus

Class: Cofactor biosynthesis. Proteins placed by automatic annotation (unreviewed entries).

Sub-pathway: (R)-pantoate from 3-methyl-2-oxobutanoate
Step 1 of 2: 3-methyl-2-oxobutanoate hydroxymethyltransferase (EC 2.1.2.11). Genes: AOCH_000509 (A0A0F8WZL9)
  (6R)-5,10-methylene-5,6,7,8-tetrahydrofolate + 3-methyl-2-oxobutanoate + H2O = 2-dehydropantoate + (6S)-5,6,7,8-tetrahydrofolate [RHEA:11824]

Sub-pathway: (R)-pantothenate from (R)-pantoate and beta-alanine
Step 1 of 1: pantoate--beta-alanine ligase (AMP-forming) (EC 6.3.2.1). Genes: AOCH_001052 (A0A0F8U0D2)
  (R)-pantoate + beta-alanine + ATP = (R)-pantothenate + AMP + diphosphate + H(+) [RHEA:10912]
